Nitrate reduction (assimilation) in Nocardioides flavescens

Class: Nitrogen metabolism. Proteins placed by automatic annotation (unreviewed entries).

Member: assimilatory sulfite reductase (ferredoxin) (EC 1.8.7.1). Genes: nirB (GRQ65_06545, A0A6L7EXY7)
  hydrogen sulfide + 6 oxidized [2Fe-2S]-[ferredoxin] + 3 H2O = sulfite + 6 reduced [2Fe-2S]-[ferredoxin] + 7 H(+) [RHEA:23132]
